Organism: Pseudoalteromonas phenolica. Proteins placed by automatic annotation (unreviewed entries).

Sub-pathway: menaquinol from 1,4-dihydroxy-2-naphthoate
Step 2 of 2: demethylmenaquinone methyltransferase (EC 2.1.1.163); 2-methoxy-6-polyprenyl-1,4-benzoquinol methylase (EC 2.1.1.201). Genes: ubiE (PP2015_3207, A0A0S2K6F2)
  a 2-demethylmenaquinol + S-adenosyl-L-methionine = a menaquinol + S-adenosyl-L-homocysteine + H(+) [RHEA:42640]
  a 2-methoxy-6-(all-trans-polyprenyl)benzene-1,4-diol + S-adenosyl-L-methionine = a 5-methoxy-2-methyl-3-(all-trans-polyprenyl)benzene-1,4-diol + S-adenosyl-L-homocysteine + H(+) [RHEA:28286]

Not placed at a step:
Other members. Genes: PP2015_3451 (A0A0S2K6J0)

Pathway: menaquinone biosynthesis (quinol/quinone metabolism) in Pseudoalteromonas phenolica.
